Organism: Arabidopsis thaliana
Source: MapMan bin assignment (MapMan store resource 532)

Genes assigned to this bin (4):
- AT1G14020 (O-fucosyltransferase family protein)
- AT3G02250 (O-fucosyltransferase family protein)
- AT5G15740 (O-fucosyltransferase family protein)
- AT2G03280 (O-fucosyltransferase family protein)

MapMan bin: Cell wall organisation > pectin > rhamnogalacturonan I > biosynthesis > rhamnosyltransferase (RRT)
Identifier: 21.3.2.1.1
Parent bin: Cell wall organisation > pectin > rhamnogalacturonan I > biosynthesis
